O-Antigen repeat unit biosynthesis - Arenibacter algicola
KEGG pathway aalg00542
Organism: Arenibacter algicola (Prokaryotes > Bacteria > Bacteroidota > Arenibacter)
Projected from a reference pathway through KEGG orthologs, so not all of it need apply to this organism.
Class: Metabolism > Glycan biosynthesis and metabolism

[Genes]
* wecA (AREALGSMS7_04565): undecaprenyl-phosphate alpha-N-acetylglucosaminyl 1-phosphate transferase [K02851; EC 2.7.8.33, 2.7.8.35]
